Organism: Miniimonas arenae. Proteins placed by automatic annotation (unreviewed entries).

Sub-pathway: L-glutamate 5-semialdehyde from L-glutamate
Step 1 of 2: glutamate 5-kinase (EC 2.7.2.11). Genes: proB (FH969_08500, A0A5C5BBZ6)
  L-glutamate + ATP = L-glutamyl 5-phosphate + ADP [RHEA:14877]

Sub-pathway: L-proline from L-glutamate 5-semialdehyde
Step 1 of 1: pyrroline-5-carboxylate reductase (EC 1.5.1.2). Genes: proC (FH969_14650, A0A5C5B792)
  L-proline + NADP(+) = (S)-1-pyrroline-5-carboxylate + NADPH + 2 H(+) [RHEA:14109]
  L-proline + NAD(+) = (S)-1-pyrroline-5-carboxylate + NADH + 2 H(+) [RHEA:14105]

Not placed at a step:
Other members. Genes: rocD (FH969_04150, A0A5C5BD36)

Pathway: L-proline biosynthesis (amino-acid biosynthesis) in Miniimonas arenae.
